# Vesicle trafficking > post-Golgi trafficking > vesicle tethering > TRAPP-II complex-specific components > component TRS130/CLUB

Organism: Oryza alta
Source: MapMan bin assignment (PLAZA 5.0)

Genes assigned to this bin (2):
- GWHGAZTO067404
- GWHGAZTO015400

Identifier: 22.3.4.6.2
Parent bin: Vesicle trafficking > post-Golgi trafficking > vesicle tethering > TRAPP-II complex-specific components
